L-serine biosynthesis in Ectothiorhodospira haloalkaliphila

Class: Amino-acid biosynthesis. Proteins placed by automatic annotation (unreviewed entries).

Sub-pathway: L-serine from 3-phospho-D-glycerate
Step 1 of 3: phosphoglycerate dehydrogenase (EC 1.1.1.95); 2-oxoglutarate reductase (EC 1.1.1.399). Genes: M911_08305 (W8KUD1)
  (2R)-3-phosphoglycerate + NAD(+) = 3-phosphooxypyruvate + NADH + H(+) [RHEA:12641]
  (R)-2-hydroxyglutarate + NAD(+) = 2-oxoglutarate + NADH + H(+) [RHEA:49612]
Step 2 of 3: phosphoserine transaminase (EC 2.6.1.52). Genes: serC (M911_08300, W8L5M6)
  O-phospho-L-serine + 2-oxoglutarate = 3-phosphooxypyruvate + L-glutamate [RHEA:14329]
  4-(phosphooxy)-L-threonine + 2-oxoglutarate = (R)-3-hydroxy-2-oxo-4-phosphooxybutanoate + L-glutamate [RHEA:16573]
